Organism: Pantoea rodasii. Proteins placed by automatic annotation (unreviewed entries).

Sub-pathway: sn-glycerol 3-phosphate from glycerol
Step 1 of 1: glycerol kinase (EC 2.7.1.30). Genes: glpK (PRCB_12410, A0A2M9WC86)
  glycerol + ATP = sn-glycerol 3-phosphate + ADP + H(+) [RHEA:21644]

Pathway: glycerol degradation via glycerol kinase pathway (polyol metabolism) in Pantoea rodasii.
